Organism: Hydrocarboniphaga daqingensis. Proteins placed by automatic annotation (unreviewed entries).

Sub-pathway: L-serine from 3-phospho-D-glycerate
Step 1 of 3: phosphoglycerate dehydrogenase (EC 1.1.1.95); 2-oxoglutarate reductase (EC 1.1.1.399). Genes: SAMN04488068_0294 (A0A1M5K031)
  (2R)-3-phosphoglycerate + NAD(+) = 3-phosphooxypyruvate + NADH + H(+) [RHEA:12641]
  (R)-2-hydroxyglutarate + NAD(+) = 2-oxoglutarate + NADH + H(+) [RHEA:49612]
Step 2 of 3: phosphoserine transaminase (EC 2.6.1.52). Genes: serC (SAMN04488068_2324, A0A1M5PV57)
  O-phospho-L-serine + 2-oxoglutarate = 3-phosphooxypyruvate + L-glutamate [RHEA:14329]
  4-(phosphooxy)-L-threonine + 2-oxoglutarate = (R)-3-hydroxy-2-oxo-4-phosphooxybutanoate + L-glutamate [RHEA:16573]

Pathway: L-serine biosynthesis (amino-acid biosynthesis) in Hydrocarboniphaga daqingensis.
